L-phenylalanine degradation in Stentor coeruleus

Class: Amino-acid degradation. Proteins placed by automatic annotation (unreviewed entries).

Sub-pathway: acetoacetate and fumarate from L-phenylalanine
Step 6 of 6: fumarylacetoacetase (EC 3.7.1.2). Genes: SteCoe_39416 (A0A1R2AKX5), SteCoe_6518 (A0A1R2CPW7)
  4-fumarylacetoacetate + H2O = acetoacetate + fumarate + H(+) [RHEA:10244]

Not placed at a step:
Other members. Genes: SteCoe_28841 (A0A1R2B7D2), SteCoe_3477 (A0A1R2CWX5)
